Organism: Leifsonia tongyongensis. Proteins placed by automatic annotation (unreviewed entries).

Sub-pathway: menaquinol from 1,4-dihydroxy-2-naphthoate
Step 1 of 2: 1,4-dihydroxy-2-naphthoate polyprenyltransferase (EC 2.5.1.74). Genes: menA (G3T36_19380, A0A6L9Y3H5)
  an all-trans-polyprenyl diphosphate + 1,4-dihydroxy-2-naphthoate + H(+) = a 2-demethylmenaquinol + CO2 + diphosphate [RHEA:26478]
Step 2 of 2: demethylmenaquinone methyltransferase (EC 2.1.1.163). Genes: menG (G3T36_19410, A0A6L9Y2X0)
  a 2-demethylmenaquinol + S-adenosyl-L-methionine = a menaquinol + S-adenosyl-L-homocysteine + H(+) [RHEA:42640]

Not placed at a step:
Member: o-succinylbenzoate synthase (EC 4.2.1.113). Genes: menC (G3T36_19365, A0A6L9Y2W9)
  (1R,6R)-6-hydroxy-2-succinyl-cyclohexa-2,4-diene-1-carboxylate = 2-succinylbenzoate + H2O [RHEA:10196]
Member: 2-succinyl-5-enolpyruvyl-6-hydroxy-3-cyclohexene-1-carboxylic-acid synthase (EC 2.2.1.9). Genes: menD (G3T36_19395, A0A6L9Y4F4)
  isochorismate + 2-oxoglutarate + H(+) = 5-enolpyruvoyl-6-hydroxy-2-succinyl-cyclohex-3-ene-1-carboxylate + CO2 [RHEA:25593]
Member: 1,4-dihydroxy-2-naphthoyl-CoA synthase (EC 4.1.3.36). Genes: menB (G3T36_19370, A0A6L9Y315)
  2-succinylbenzoyl-CoA + H(+) = 1,4-dihydroxy-2-naphthoyl-CoA + H2O [RHEA:26562]

Pathway: menaquinone biosynthesis (quinol/quinone metabolism) in Leifsonia tongyongensis.
